EMBL GEMs Desulfurobacterium thermolithotrophum DSM 11699: 4 hydroxyphenylacetate catabolism
Organism: Desulfurobacterium thermolithotrophum DSM 11699
4 reactions and 1 gene.
The model file names no subsystems; reactions are grouped by the subsystem or pathway that their identifiers have in BiGG, VMH, KEGG or MetaCyc, so a group may be only a fragment of its pathway.

- FADH2 + O2 + 4-Hydroxyphenylacetate → FAD + H2O + 3-4-Dihydroxyphenylacetate in the cytosol. 4 hydroxyphenylacetate 3 monooxygenase FADH2 (EC 1.14.14.9), no gene assigned.
- O2 + 3-4-Dihydroxyphenylacetate → H+ + 2-Hydroxy-5-carboxymethylmuconate-Semialdehyde in the cytosol. 3 4 dihydroxyphenylacetate 2 3 dioxygenase (EC 1.13.11.15), no gene assigned.
- H2O + NAD+ + 2-Hydroxy-5-carboxymethylmuconate-Semialdehyde → 2 H+ + NADH + 5-Carboxymethyl-2-hydroxymuconate in the cytosol. 4 carboxy 2 hydroxymuconate 6 semialdehyde dehydrogenase (EC 1.2.1.60), no gene assigned.
- H+ + 5-Carboxy-2-oxohept-3-enedioate → CO2 + 2-Hydroxyhepta-2-4-dienedioate in the cytosol. 5 carboxy 2 oxohept 3 enedioate decarboxylation, encoded by WP_013638680.1.